# Carbon fixation pathways in prokaryotes - Salisediminibacterium beveridgei
KEGG pathway bbev00720
Organism: Salisediminibacterium beveridgei (Prokaryotes > Bacteria > Bacilli > Salisediminibacterium)
The steps and any description are KEGG's general ones. This genome's genes are matched to them by orthology.
Class: Metabolism > Energy metabolism

Carbon fixation is an important pathway for autotrophs living in various environments. Plants and cyanobacteria fix CO2 as organic compounds using solar energy mainly by the reductive pentose phosphate cycle (also called Calvin cycle, Calvin-Benson cycle, or Calvin-Benson-Bassham cycle). There are, at least, five additional carbon fixation pathways known to exist in autotrophic bacteria and archaea, which differ in reducing compounds, energy source, and oxygen sensitivity of enzymes. (i) The reductive citric acid cycle (Arnon-Buchanan cycle) is found in microaerophiles and anaerobes, such as green sulfur bacteria. In one complete turn of this cycle, four molecules of CO2 are fixed by the enzymes that are sensitive to oxygen, resulting in the production of one molecule of oxaloacetate, which is itself an intermediate of the cycle. (ii) The reductive acetyl-CoA pathway (Wood-Ljungdahl pathway) is found in strictly anaerobic bacteria and archaea (Proteobacteria, Planctomycetes, Spirochaetes, and Euryarchaeota), some of which are methane-forming. A bifunctional enzyme, carbon monoxide dehydrogenase/acetyl-CoA synthase, catalyzes the reactions from CO2 to CO and from CO2 to a methyl group, and then to generate acetyl-CoA. (iii) The 3-hydroxypropionate bicycle is found in some green non-sulphur bacteria of the family Chloroflexaceae. In one complete turn of this bicycle, three molecules of bicarbonate are converted into one molecule of pyruvate. In addition, this bicycle provides the secondary benefit of useful intermediates for biosynthesis: acetyl-CoA, glyoxylate, and succinyl-CoA. (iv) The hydroxypropionate-hydroxybutyrate cycle is found in aerobic Crenarchaeota, Acidianus, Metallosphaera, and Sulfolobales. Some of the intermediates and the carboxylation reactions are the same as in the 3-hydroxypropionate bicycle. One complete turn of this cycle generates two molecules of acetyl-CoA, one of which is reutilized in the the cycle and the other is removed for cell material biosynthesis. (v) The dicarboxylate-hydroxybutyrate cycle was named after its intermediates: succinate (a kind of dicarboxylate) and hydroxybutyrate. This cycle has been found only in Ignicoccus hospitals, a strictly anaerobic hyperthermophilic archaea. Recent genome study suggests that this cycle may exist in Desulfurococcales (to which Ignicoccus belongs) and Thermoproteales (a taxon close to the origin of archaea). The first half of the cycle, from acetyl-CoA to succinate-CoA, corresponds to the reductive citric acid cycle and the latter half of the cycle, from succinate-CoA to two molecules of acetyl-CoA, corresponds to the hydroxypropionate-hydroxybutyrate cycle.

Phosphate acetyltransferase-acetate kinase pathway, acetyl-CoA => acetate (module M00579, complete in this genome):
Step 1: Acetyl-CoA <=> Acetyl phosphate. Acetyl-CoA + Orthophosphate <=> CoA + Acetyl phosphate (R00230, EC 2.3.1.8). Catalysed by phosphate acetyltransferase: pta (BBEV_0113).
Step 2: Acetyl phosphate <=> Acetate. ATP + Acetate <=> ADP + Acetyl phosphate (R00315, EC 2.7.2.1). Catalysed by acetate kinase: ackA (BBEV_0869).

Reductive citrate cycle (Arnon-Buchanan cycle) (module M00173, partly present):
Step 1: Acetyl-CoA => Pyruvate. 2 Reduced ferredoxin + Acetyl-CoA + CO2 + 2 H+ <=> 2 Oxidized ferredoxin + Pyruvate + CoA (R01196, EC 1.2.7.1, 1.2.7.11). Catalysed by pyruvate ferredoxin oxidoreductase alpha subunit: porA (BBEV_1685); pyruvate ferredoxin oxidoreductase gamma subunit: porC (BBEV_1684); 2-oxoglutarate/2-oxoacid ferredoxin oxidoreductase subunit alpha: BBEV_1414, korA-1 (BBEV_1755), korA-2 (BBEV_2425); 2-oxoglutarate/2-oxoacid ferredoxin oxidoreductase subunit beta: BBEV_1415, korB-1 (BBEV_1754), korB-2 (BBEV_2424).
Step 2: Pyruvate => Phosphoenolpyruvate. ATP + Pyruvate + Orthophosphate <=> AMP + Phosphoenolpyruvate + Diphosphate (R00206, EC 2.7.9.1). Catalysed by pyruvate, orthophosphate dikinase: ppdK (BBEV_0441).
Step 3: Phosphoenolpyruvate => Oxaloacetate. Orthophosphate + Oxaloacetate <=> H2O + Phosphoenolpyruvate + CO2 (R00345, EC 4.1.1.31). Catalysed by phosphoenolpyruvate carboxylase: ppc (BBEV_0492).
Step 4: Oxaloacetate => (S)-Malate. (S)-Malate + NAD+ <=> Oxaloacetate + NADH + H+ (R00342, EC 1.1.1.37). Catalysed by malate dehydrogenase: mdh (BBEV_0892).
Step 5: (S)-Malate <=> Fumarate. (S)-Malate <=> Fumarate + H2O (R01082, EC 4.2.1.2). Catalysed by fumarate hydratase subunit alpha: ttdA (BBEV_2206); fumarate hydratase subunit beta: fumA (BBEV_2205); fumarate hydratase, class II: fumC (BBEV_1520).
Step 6: Fumarate <=> Succinate. Quinone + Succinate <=> Hydroquinone + Fumarate (R02164, EC 1.3.5.1). Catalysed by succinate dehydrogenase flavoprotein subunit: sdhA-1 (BBEV_0945), sdhA-2 (BBEV_2721); succinate dehydrogenase iron-sulfur subunit: sdhB-1 (BBEV_0946), frdB (BBEV_2203), sdhB-2 (BBEV_2720); succinate dehydrogenase cytochrome b subunit: sdhC-1 (BBEV_0944), hdrB2 (BBEV_2202), sdhC-2 (BBEV_2722).
Step 7: Succinate => Succinyl-CoA. ATP + Succinate + CoA <=> ADP + Orthophosphate + Succinyl-CoA (R00405, EC 6.2.1.5). Catalysed by succinyl-CoA synthetase alpha subunit: sucD (BBEV_1839); succinyl-CoA synthetase beta subunit: sucC (BBEV_1840).
Step 8: Succinyl-CoA => 2-Oxoglutarate. 2 Reduced ferredoxin + Succinyl-CoA + CO2 + 2 H+ <=> 2 Oxidized ferredoxin + 2-Oxoglutarate + CoA (R01197, EC 1.2.7.11, 1.2.7.3). Catalysed by 2-oxoglutarate/2-oxoacid ferredoxin oxidoreductase subunit alpha: BBEV_1414, korA-1, korA-2; 2-oxoglutarate/2-oxoacid ferredoxin oxidoreductase subunit beta: BBEV_1415, korB-1, korB-2; 2-oxoglutarate ferredoxin oxidoreductase subunit delta: BBEV_1413; 2-oxoglutarate ferredoxin oxidoreductase subunit gamma: BBEV_1416.
Step 9: 2-Oxoglutarate => Isocitrate. Isocitrate + NADP+ <=> 2-Oxoglutarate + CO2 + NADPH + H+ (R00267, EC 1.1.1.42). Catalysed by isocitrate dehydrogenase: icd (BBEV_0891).
Step 10: Isocitrate => cis-Aconitate. Isocitrate <=> cis-Aconitate + H2O (R01900, EC 4.2.1.3). Catalysed by aconitate hydratase: citB (BBEV_1709), leuC-1 (BBEV_0445).
Step 11: cis-Aconitate => Citrate. Citrate <=> cis-Aconitate + H2O (R01325, EC 4.2.1.3). Catalysed by aconitate hydratase: citB, leuC-1.
Step 12: Citrate => (3S)-Citryl-CoA. Reaction R01322. No gene is listed for this step.
Step 13: (3S)-Citryl-CoA => Oxaloacetate + Acetyl-CoA. Reaction R00354. No gene is listed for this step.

Further reactions:
  Acetyl-CoA => Malonyl-CoA. ATP + Acetyl-CoA + HCO3- <=> ADP + Orthophosphate + Malonyl-CoA (R00742, EC 6.4.1.2). Catalysed by acetyl-CoA carboxylase, biotin carboxylase subunit: accC (BBEV_1302); acetyl-CoA carboxylase carboxyl transferase subunit alpha: accA (BBEV_0885); acetyl-CoA carboxylase carboxyl transferase subunit beta: accD (BBEV_0884); acetyl-CoA carboxylase biotin carboxyl carrier protein: accB (BBEV_1301).
  (R)-Methylmalonyl-CoA <=> Succinyl-CoA (R00833, EC 5.4.99.2). Catalysed by methylmalonyl-CoA mutase, N-terminal domain: bhbA (BBEV_1329); methylmalonyl-CoA mutase, C-terminal domain: BBEV_1330.
  Acetoacetyl-CoA => Acetyl-CoA. 2 Acetyl-CoA <=> CoA + Acetoacetyl-CoA (R00238, EC 2.3.1.9). Catalysed by acetyl-CoA C-acetyltransferase: mmgA (BBEV_0150).
  CO2 => CO. CO + H2O + 2 Oxidized ferredoxin <=> CO2 + 2 Reduced ferredoxin + 2 H+ (R07157, EC 1.2.7.4). Catalysed by anaerobic carbon-monoxide dehydrogenase catalytic subunit: cooS1 (BBEV_2326).
  Formate + Tetrahydrofolate => 10-Formyltetrahydrofolate. Tetrahydrofolate + Formate + ATP <=> ADP + Orthophosphate + 10-Formyltetrahydrofolate (R00943, EC 6.3.4.3). Catalysed by formate--tetrahydrofolate ligase: fhs (BBEV_1417).
  10-Formyltetrahydrofolate => 5,10-Methenyltetrahydrofolate. 5,10-Methenyltetrahydrofolate + H2O <=> 10-Formyltetrahydrofolate + H+ (R01655, EC 3.5.4.9). Catalysed by methylenetetrahydrofolate dehydrogenase (NADP+) / methenyltetrahydrofolate cyclohydrolase: folD (BBEV_1305).
  5,10-Methenyltetrahydrofolate => 5,10-Methylenetetrahydrofolate. 5,10-Methylenetetrahydrofolate + NADP+ <=> 5,10-Methenyltetrahydrofolate + NADPH (R01220, EC 1.5.1.5). Catalysed by methylenetetrahydrofolate dehydrogenase (NADP+) / methenyltetrahydrofolate cyclohydrolase: folD.
  Acetate => Acetyl-CoA. ATP + Acetate + CoA <=> AMP + Diphosphate + Acetyl-CoA (R00235, EC 6.2.1.1). Catalysed by acetyl-CoA synthetase: acsA (BBEV_1518).

Modules complete in this genome:
  Phosphate acetyltransferase-acetate kinase pathway, acetyl-CoA => acetate (M00579)
